Organism: Ovis aries

Receptors in cell-cell communication lists:
CCR10: listed by ConnectomeDB2025; inferred from the human pair; PMID 10781587, 10975800
CCR3: listed by ConnectomeDB2025; inferred from the human pair; PMID 10975800
GPR182: listed by ConnectomeDB2025; inferred from the human pair; PMID 37554323

Ligand: CCL28